Gut microbiome atlas model msp_1419: Reactions with no subsystem (part 2 of 2)
Organism: unclassified Sutterella (metagenomic species pangenome msp_1419)
222 reactions.

- H2O + two disacharide linked murein units, pentapeptide crosslinked tetrapeptide (A2pm->D-ala) (middle of chain) <-> D-Alanine + two disacharide linked murein units, tetrapeptide corsslinked tetrapeptide (A2pm->D-ala) (middle of chain) in the cytosol. murein D,D-carboxypeptidase (murein5px4p) (periplasm) (EC 3.4.16.4), no gene assigned.
- H2O + three disacharide linked murein units (pentapeptide crosslinked tetrapeptide (A2pm->D-ala) tetrapeptide corsslinked tetrapeptide (A2pm->D-ala)) (middle of chain) <-> D-Alanine + three disacharide linked murein units (tetrapeptide crosslinked tetrapeptide (A2pm->D-ala) & tetrapeptide corsslinked tetrapeptide (A2pm->D-ala)) (middle of chain) in the cytosol. murein D,D-carboxypeptidase (murein5px4px4p) (periplasm) (EC 3.4.16.4), no gene assigned.
- H2O + two linked disacharide pentapeptide murein units (uncrosslinked, middle of chain) <-> D-Alanine + two linked disacharide pentapeptide and tetrapeptide murein units (uncrosslinked, middle of chain) in the cytosol. murein D,D-carboxypeptidase (murein5p5p) (periplasm) (EC 3.4.16.4), no gene assigned.
- H2O + two linked disacharide pentapeptide and tetrapeptide murein units (uncrosslinked, middle of chain) <-> D-Alanine + two linked disacharide tetrapeptide murein units (uncrosslinked, middle of chain) in the cytosol. murein D,D-carboxypeptidase (murein5p4p) (periplasm) (EC 3.4.16.4), no gene assigned.
- H2O + two linked disacharide pentapeptide and tripeptide murein units (uncrosslinked, middle of chain) <-> D-Alanine + two linked disacharide tetrapeptide and tripeptide murein units (uncrosslinked, middle of chain) in the cytosol. murein D,D-carboxypeptidase (murein5p3p) (periplasm) (EC 3.4.16.4), no gene assigned.
- H2O + two linked disacharide tetrapeptide and tripeptide murein units (uncrosslinked, middle of chain) <-> D-Alanine + two linked disacharide tripeptide murein units (uncrosslinked, middle of chain) in the cytosol. murein L,D-carboxypeptidase (murein4p3p) (periplasm) (EC 3.4.17.13), no gene assigned.
- H2O + two disacharide linked murein units, pentapeptide crosslinked tetrapeptide (A2pm->D-ala) (middle of chain) <-> two linked disacharide pentapeptide and tetrapeptide murein units (uncrosslinked, middle of chain) in the cytosol. murein D,D-endopeptidase (murein5px4p) (periplasm), no gene assigned.
- H2O + 5'-Ribonucleotide -> Phosphate + H+ + Ribonucleoside in the cytosol. 5'-ribonucleotide phosphohydrolase (EC 3.1.3.5), no gene assigned.
- H2O + O2 + Prenyl-L-cysteine -> H2O2 + L-Cysteine + Prenal in the cytosol. S-prenyl-L-cysteine:oxygen oxidoreductase (EC 1.8.3.5), no gene assigned.
- Glycine + H+ + L-Cysteine + D-Xylulose5-phosphate + O-Acetyl-L-homoserine -> 3 H2O + CO2 + NH3 + Pyruvate + Acetate + GABA + 4-Methyl-5--2-phosphoethyl-thiazole in the cytosol. thiazole phosphate synthesis (xylulose 5-phosphate), yeast-specific, no gene assigned.
- CTP + L-Cysteine + 4-phosphopantothenate -> Phosphate + H+ + CDP + (R)-4'-Phosphopantothenoyl-L-cysteine in the cytosol. phosphopantothenate-cysteine ligase (EC 6.3.2.5), no gene assigned.
- ATP + CoA + H+ + fa1 -> PPi + AMP + fa1coa in the cytosol. FACOAL140(ISO) (EC 6.2.1.3), no gene assigned.
- ATP + CoA + H+ + fa4 -> PPi + AMP + fa4coa in the cytosol. FACOAL150(anteiso) (EC 6.2.1.3), no gene assigned.
- ATP + CoA + H+ + fa3 -> PPi + AMP + fa3coa in the cytosol. FACOAL150(ISO) (EC 6.2.1.3), no gene assigned.
- ATP + CoA + H+ + fa6 -> PPi + AMP + fa6coa in the cytosol. FACOAL160(ISO) (EC 6.2.1.3), no gene assigned.
- ATP + CoA + H+ + fa12 -> PPi + AMP + fa12coa in the cytosol. FACOAL170(anteiso) (EC 6.2.1.3), no gene assigned.
- ATP + CoA + H+ + fa11 -> PPi + AMP + fa11coa in the cytosol. FACOAL170(ISO) (EC 6.2.1.3), no gene assigned.
- H2S2O3 + O-Acetyl-L-serine + trdrd -> Acetate + Sulfite + L-Cysteine + trdox in the cytosol. cysteine synthase (Thiosulfate) (EC 4.2.99.8, 2.5.1.47, 2.5.1.49), no gene assigned.
- 2 Oxidizedferredoxin + H2 -> 2 H+ + 2 Reducedferredoxin in the cytosol. Reduced ferredoxin:H+ oxidoreductase (EC 1.12.7.2), no gene assigned.
- H2O2 + 2 Cl- + 2 RH <-> 2 H2O + 2 RCl in the cytosol. Chloride:hydrogen-peroxide oxidoreductase (EC 1.11.1.10), no gene assigned.
- H2O2 + Cl- + RH <-> 2 H2O + RCl in the cytosol. chloride:hydrogen-peroxide oxidoreductase (EC 1.11.1.10), no gene assigned.
- H2O + 3-Acylpyruvate -> Pyruvate + Carboxylic acid + H+ in the cytosol. 3-Acylpyruvate acylhydrolase (EC 3.7.1.5), no gene assigned.
- H2O + Phosphate monoester -> Phosphate + Alcohol + H+ in the cytosol. Orthophosphoric-monoester phosphohydrolase (alkaline optimum) (EC 3.1.3.1, 3.1.3.2), no gene assigned.
- H2O + Carboxylic ester -> Carboxylic acid + Alcohol + H+ in the cytosol. Carboxylic-ester hydrolase (EC 3.1.1.1), no gene assigned.
- 2 NADH + H+ + L-Histidine -> H2O + 2 NAD + L-Histidinal in the cytosol. L-Histidinal:NAD+ oxidoreductase (EC 1.1.1.23), no gene assigned.
- H2O + Triglyceride -> Carboxylic acid + H+ + 1,2-Diacyl-sn-glycerol in the cytosol. triacylglycerol acylhydrolase (EC 3.1.1.3, 3.1.1.34, 3.1.1.79), no gene assigned.
- H2O + 1,2-Diacyl-sn-glycerol -> Carboxylic acid + H+ + 2-Glyceride in the cytosol. 1,2-Diacyl-sn-glycerol acylhydrolase (EC 3.1.1.3), no gene assigned.
- H2O + 2-Glyceride -> Carboxylic acid + H+ + Glycerol in the cytosol. Glycerol-ester acylhydrolase (EC 3.1.1.23), no gene assigned.
- NADH + H+ + trans-2,3-Dehydroacyl-[acyl-carrier protein] -> NAD + Acyl-[acyl-carrier protein] in the cytosol. acyl-[acyl-carrier-protein]:NAD+ oxidoreductase (EC 1.3.1.9), no gene assigned.
- NADPH + H+ + trans-2,3-Dehydroacyl-[acyl-carrier protein] -> NADP + Acyl-[acyl-carrier protein] in the cytosol. Acyl-[acyl-carrier protein]:NADP+ oxidoreductase (A-specific) (EC 1.3.1.10, 1.3.1.39), no gene assigned.
- NADH + H+ + Q -> NAD + QH2 in the cytosol. NADH:ubiquinone oxidoreductase (EC 1.6.5.3), no gene assigned.
- S-Adenosyl-L-methionine + DNA adenine -> S-Adenosyl-homocysteine + H+ + DNA 6-methylaminopurine in the cytosol. rxn06285 (EC 2.1.1.72), no gene assigned.
- H2O + alpha-L-Fucoside -> Alcohol + L-Fucose in the cytosol. alpha-L-fucoside fucohydrolase (EC 3.2.1.51), no gene assigned.
- (R)-3-Hydroxyacyl-CoA <-> H2O + cis-2,3-Dehydroacyl-CoA in the cytosol. (3R)-3-Hydroxyacyl-CoA hydro-lyase (EC 4.2.1.17), no gene assigned.
- ATP + [L-Glutamate:ammonia ligase (ADP-forming)] -> PPi + Adenylyl-[L-glutamate:ammonia ligase (ADP-forming)] in the cytosol. ATP:[L-glutamate:ammonia ligase (ADP-forming)] adenylyltransferase (EC 2.7.7.42), no gene assigned.
- Base Q + tRNA guanine -> H+ + Guanine + tRNA queuine in the cytosol. tRNA-guanine:queuine tRNA-ribosyltransferase (EC 2.4.2.29), no gene assigned.
- NAD + Protein dithiol -> NADH + H+ + Protein disulfide in the cytosol. NADH:protein-disulfide oxidoreductase (EC 1.8.1.8), no gene assigned.
- NADP + Protein dithiol <-> NADPH + H+ + Protein disulfide in the cytosol. NADPH:protein-disulfide oxidoreductase (EC 1.8.1.8), no gene assigned.
- H2O + S-(2-Hydroxyacyl)glutathione -> GSH + 2-Hydroxy carboxylate in the cytosol. S-(2-Hydroxyacyl)glutathione hydrolase (EC 3.1.2.6), no gene assigned.
- 2 GSH + 2 H+ + Arsenate <-> H2O + Oxidized glutathione + Arsenite in the cytosol. arsenate reductase (EC 1.20.4.1), no gene assigned.
- Ribonucleoside triphosphate + trdrd -> H2O + 2'-Deoxyribonucleoside triphosphate + trdox in the cytosol. 2'-Deoxyribonucleoside triphosphate:oxydized-thioredoxin (EC 1.17.4.2), no gene assigned.
- ATP + H+ + BIOT + Apo-[acetyl-CoA carboxylase] -> PPi + AMP + Holo-[acetyl-CoA carboxylase] in the cytosol. Biotin:apo-[acetyl-CoA:carbondioxide ligase (ADP-forming)] ligase (EC 6.3.4.15), no gene assigned.
- H2O + H+ + N-Carbamoyl-L-amino acid <-> CO2 + NH3 + L-Amino acid in the cytosol. N-carbamoyl-L-amino acid amidohydrolase (EC 3.5.1.87), no gene assigned.
- H2O + Amide -> NH3 + Carboxylic acid in the cytosol. rxn07056 (EC 3.5.1.1, 3.5.1.2, 3.5.1.3, 3.5.1.4, 3.5.1.5, 3.5.1.6, 3.5.1.12, 3.5.1.19, 3.5.1.20, 3.5.1.29, 3.5.1.30, 3.5.1.35, 3.5.1.38, 3.5.1.42, 3.5.1.43, 3.5.1.44), no gene assigned.
- NADPH + H+ + 3-oxo-cis-dodec-5-enoyl-[acyl-carrier protein] -> NADP + (R)-3-hydroxy-cis-dodec-5-enoyl-[acyl-carrier protein] in the cytosol. 3-oxoacyl-[acyl-carrier-protein] reductase (n-C12:1) (EC 1.1.1.100), no gene assigned.
- NADPH + H+ + 3-oxo-cis-myristol-7-eoyl-[acyl-carrier protein] -> NADP + (R)-3-hydroxy-cis-myristol-7-eoyl-[acyl-carrier protein] in the cytosol. 3-oxoacyl-[acyl-carrier-protein] reductase (n-C14:1) (EC 1.1.1.100), no gene assigned.
- NADPH + H+ + 3-oxo-cis-palm-9-eoyl-[acyl-carrier protein] -> NADP + (R)-3-hydroxy-cis-palm-9-eoyl-[acyl-carrier protein] in the cytosol. 3-oxoacyl-[acyl-carrier-protein] reductase (n-C16:1) (EC 1.1.1.100), no gene assigned.
- NADPH + H+ + 3-Oxooctadecanoyl-[acyl-carrier protein] -> NADP + R-3-Hydroxyoctadecanoyl-acyl-carrierprotein- in the cytosol. 3-oxoacyl-[acyl-carrier-protein] reductase (n-C18:0) (EC 1.1.1.100), no gene assigned.
- NADPH + H+ + 3-oxo-cis-vacc-11-enoyl-[acyl-carrier protein] -> NADP + (R)-3-hydroxy-cis-vacc-11-enoyl-[acyl-carrier protein] in the cytosol. 3-oxoacyl-[acyl-carrier-protein] reductase (n-C18:1) (EC 1.1.1.100), no gene assigned.
- NADPH + H+ + Acetoacetyl-ACP -> NADP + (R)-3-Hydroxyacyl-[acyl-carrier protein] in the cytosol. 3-oxoacyl-[acyl-carrier-protein] reductase (n-C4:0) (EC 1.1.1.100), no gene assigned.
- H2O + L-Prolinylglycine <-> Glycine + L-Proline in the cytosol. aminopeptidase (pro-gly) (EC 3.4.11.2), no gene assigned.
- NADH + H+ + trans-3-cis-5-dodecenoyl-[acyl-carrier protein] -> NAD + cis-dodec-5-enoyl-[acyl-carrier protein] in the cytosol. enoyl-[acyl-carrier-protein] reductase (NADH) (n-C12:1) (EC 1.3.1.9), no gene assigned.
- NADPH + H+ + trans-3-cis-5-dodecenoyl-[acyl-carrier protein] -> NADP + cis-dodec-5-enoyl-[acyl-carrier protein] in the cytosol. enoyl-[acyl-carrier-protein] reductase (NADPH) (n-C12:1) (EC 1.3.1.10), no gene assigned.
- NADH + H+ + trans-3-cis-7-myristoleoyl-[acyl-carrier protein] -> NAD + Tetradecenoyl-ACP in the cytosol. enoyl-[acyl-carrier-protein] reductase (NADH) (n-C14:1) (EC 1.3.1.9), no gene assigned.
- NADPH + H+ + trans-3-cis-7-myristoleoyl-[acyl-carrier protein] -> NADP + Tetradecenoyl-ACP in the cytosol. enoyl-[acyl-carrier-protein] reductase (NADPH) (n-C14:1) (EC 1.3.1.10), no gene assigned.
- NADH + H+ + trans-3-cis-9-palmitoleoyl-[acyl-carrier protein] -> NAD + Hexadecenoyl-ACP in the cytosol. enoyl-[acyl-carrier-protein] reductase (NADH) (n-C16:1) (EC 1.3.1.9), no gene assigned.
- NADPH + H+ + trans-3-cis-9-palmitoleoyl-[acyl-carrier protein] -> NADP + Hexadecenoyl-ACP in the cytosol. enoyl-[acyl-carrier-protein] reductase (NADPH) (n-C16:1) (EC 1.3.1.10), no gene assigned.
- NADH + H+ + trans-octadec-2-enoyl-[acyl-carrier protein] -> NAD + Octadecanoyl-ACP in the cytosol. enoyl-[acyl-carrier-protein] reductase (NADH) (n-C18:0) (EC 1.3.1.9), no gene assigned.
- NADPH + H+ + trans-octadec-2-enoyl-[acyl-carrier protein] -> NADP + Octadecanoyl-ACP in the cytosol. enoyl-[acyl-carrier-protein] reductase (NADPH) (n-C18:0) (EC 1.3.1.10), no gene assigned.
- NADH + H+ + trans-3-cis-11-vacceoyl-[acyl-carrier protein] -> NAD + Octadecenoyl-ACP in the cytosol. enoyl-[acyl-carrier-protein] reductase (NADH) (n-C18:1) (EC 1.3.1.9), no gene assigned.
- NADPH + H+ + trans-3-cis-11-vacceoyl-[acyl-carrier protein] -> NADP + Octadecenoyl-ACP in the cytosol. enoyl-[acyl-carrier-protein] reductase (NADPH) (n-C18:1) (EC 1.3.1.10), no gene assigned.
- ATP + CoA + H+ + Decanoate -> PPi + AMP + Decanoyl-CoA in the cytosol. fatty-acid-CoA ligase (decanoate transport via vectoral Co-A coupling) (EC 6.2.1.3), no gene assigned.
- ATP + CoA + H+ + ddca -> PPi + AMP + Lauroyl-CoA in the cytosol. fatty-acid-CoA ligase (dodecanoate transport via vectoral Co-A coupling) (EC 6.2.1.3), no gene assigned.
- ATP + CoA + H+ + tetradecenoate -> PPi + AMP + Tetradecenoyl-CoA in the cytosol. fatty-acid-CoA ligase (tetradecenoate transport via vectoral Co-A coupling) (EC 6.2.1.3), no gene assigned.
- Tetradecenoyl-CoA <-> (2E)-Tetradecenoyl-CoA in the cytosol. tetradecenoyl-coa cis-trans isomerization (EC 5.3.3.8), no gene assigned.
- ATP + CoA + H+ + hexadecenoate -> PPi + AMP + Hexadecenoyl-CoA in the cytosol. fatty-acid-CoA ligase (hexadecenoate transport via vectoral Co-A coupling) (EC 6.2.1.3), no gene assigned.
- Hexadecenoyl-CoA <-> (2E)-Hexadecenoyl-CoA in the cytosol. hexadecenoyl-coa cis-trans isomerization (EC 5.3.3.8), no gene assigned.
- ATP + CoA + H+ + ocdca -> PPi + AMP + strcoa in the cytosol. fatty-acid-CoA ligase (octadecanoate transport via vectoral Co-A coupling) (EC 6.2.1.3), no gene assigned.
- ATP + CoA + H+ + octadecenoate -> PPi + AMP + Octadecenoyl-CoA in the cytosol. fatty-acid-CoA ligase (octadecenoate transport via vectoral Co-A coupling) (EC 6.2.1.3), no gene assigned.
- Octadecenoyl-CoA <-> (2E)-Octadecenoyl-CoA in the cytosol. Octadecenoyl-coa cis-trans isomerization (EC 5.3.3.8), no gene assigned.
- H2O + (2E)-Octadecenoyl-CoA -> (S)-3-Hydroxyoctadecanoyl-CoA in the cytosol. 3-hydroxyacyl-CoA dehydratase (3-hydroxyoctadecanoyl-CoA) (EC 4.2.1.17), no gene assigned.
- ATP + CoA + H+ + Hexanoate -> PPi + AMP + Hexanoyl-CoA in the cytosol. fatty-acid-CoA ligase (hexanoate transport via vectoral Co-A coupling) (EC 6.2.1.3), no gene assigned.
- ATP + CoA + H+ + octanoate -> PPi + AMP + Octanoyl-CoA in the cytosol. fatty-acid-CoA ligase (octanoate transport via vectoral Co-A coupling) (EC 6.2.1.3), no gene assigned.
- H2O + Glycerophosphoserine -> L-Serine + Glycerol-3-phosphate in the cytosol. Glycerophosphodiester phosphodiesterase (Glycerophosphoserine) (EC 3.1.4.46), no gene assigned.
- H2O + Glycerophosphoglycerol -> Glycerol-3-phosphate + Glycerol in the cytosol. Glycerophosphodiester phosphodiesterase (Glycerophosphoglycerol) (EC 3.1.4.46), no gene assigned.
- ATP + L-Lysine + H+ + tRNA(Lys) -> PPi + AMP + L-Lysine-tRNA (Lys) in the cytosol. Lysyl-tRNA synthetase (EC 6.1.1.6), no gene assigned.
- H2O + two disacharide linked murein units, pentapeptide crosslinked tetrapeptide (A2pm->D-ala) (middle of chain) <-> Ala-Ala + two disacharide linked murein units, tripeptide crosslinked tetrapeptide (A2pm->D-ala) (middle of chain) in the cytosol. murein L,D-carboxypeptidase (murein5px4p) (periplasm) (EC 3.4.17.13), no gene assigned.
- H2O + two linked disacharide pentapeptide murein units (uncrosslinked, middle of chain) <-> Ala-Ala + two linked disacharide pentapeptide and tripeptide murein units (uncrosslinked, middle of chain) in the cytosol. murein L,D-carboxypeptidase (murein5p5p) (periplasm) (EC 3.4.17.13), no gene assigned.
- H2O + dIMP -> Phosphate + H+ + Deoxyinosine in the cytosol. 5'-nucleotidase (dIMP) (EC 3.1.3.5), no gene assigned.
- NADH + L-Glutamyl 5-phosphate <-> NAD + Phosphate + L-Glutamate5-semialdehyde in the cytosol. glutamate-5-semialdehyde dehydrogenase (EC 1.2.1.41), no gene assigned.
- ATP + CoA + H+ + hexacosanoate -> PPi + AMP + Hexacosanoyl-CoA in the cytosol. fatty-acid--CoA ligase (n-C26:0), peroxisomal (EC 6.2.1.3), no gene assigned.
- ATP + CoA + H+ + tetracosanoate -> PPi + AMP + Lignoceroyl-CoA in the cytosol. fatty-acid--CoA ligase (n-C24:0), peroxisomal (EC 6.2.1.3), no gene assigned.
- ATP + CoA + H+ + octadecynoate -> PPi + AMP + Octadecynoyl-CoA in the cytosol. fatty-acid--CoA ligase (octadecynoate) (EC 6.2.1.3), no gene assigned.
- H2O + trans-Hexacos-2-enoyl-CoA <-> (S)-3-Hydroxyhexacosyl-CoA in the cytosol. 3-hydroxyacyl-CoA dehydratase (3-hydroxyhexacosyl-CoA), peroxisomal (EC 4.2.1.17), no gene assigned.
- AIR -> Phosphate + Glycolaldehyde + Toxopyrimidine in the cytosol. 4-amino-5-hydroxymethyl-2-methylpyrimidine synthetase, no gene assigned.
- 2 H2O + Arabinan <-> 3 L-Arabinose in the cytosol. alpha-N-arabinofuranosidase (EC 3.2.1.55), no gene assigned.
- ATP + CoA + Fatty acid (Iso-C16:1) -> PPi + AMP + Iso-C16:1 CoA in the cytosol. fatty-acid--CoA ligase (Iso-C16:1) (EC 6.2.1.3), no gene assigned.
- ATP + CoA + Fatty acid (Anteiso-C17:1) -> PPi + AMP + Anteiso-C17:1 CoA in the cytosol. fatty-acid--CoA ligase (anteiso-C17:1) (EC 6.2.1.3), no gene assigned.
- ATP + CoA + Fatty acid (Iso-C17:1) -> PPi + AMP + Iso-C17:1 CoA in the cytosol. fatty-acid--CoA ligase (Iso-C17:1) (EC 6.2.1.3), no gene assigned.
- NAD + GTP -> NADP + GDP in the cytosol. NAD kinase (GTP) (EC 2.7.1.23), no gene assigned.
- NAD + dGTP -> NADP + dGDP in the cytosol. NAD kinase (dGTP) (EC 2.7.1.23), no gene assigned.
- H+ + 3-Phosphoglycerate + dGTP <-> 1,3-Bisphospho-D-glycerate + dGDP in the cytosol. rxn90002 (EC 2.7.2.3), no gene assigned.
- NAD + TTP -> NADP + dTDP in the cytosol. NAD kinase (dTTP) (EC 2.7.1.23), no gene assigned.
- 3 H2O + 2,3-diketo5-methylthio-1-phosphopentane -> Phosphate + Formate + 7 H+ + 4-methylthio 2-oxobutyrate in the cytosol. 2,3-diketo-5-methylthio-1-phosphopentane degradation reaction, no gene assigned.
- ATP + CoA + H+ + fa1 -> PPi + AMP + Iso-C14:0 CoA in the cytosol. fatty-acid--CoA ligase (Iso-C14:0) (EC 6.2.1.3), no gene assigned.
- ATP + CoA + H+ + fa4 -> PPi + AMP + Anteiso-C15:0 CoA in the cytosol. fatty-acid--CoA ligase (anteiso-C15:0) (EC 6.2.1.3), no gene assigned.
- ATP + CoA + H+ + fa3 -> PPi + AMP + Iso-C15:0 CoA in the cytosol. fatty-acid--CoA ligase (Iso-C15:0) (EC 6.2.1.3), no gene assigned.
- ATP + CoA + H+ + fa6 -> PPi + AMP + Iso-C16:0 CoA in the cytosol. fatty-acid--CoA ligase (Iso-C16:0) (EC 6.2.1.3), no gene assigned.
- ATP + CoA + H+ + fa12 -> PPi + AMP + Anteiso-C17:0 CoA in the cytosol. fatty-acid--CoA ligase (anteiso-C17:0) (EC 6.2.1.3), no gene assigned.
- ATP + CoA + H+ + fa11 -> PPi + AMP + Iso-C17:0 CoA in the cytosol. fatty-acid--CoA ligase (Iso-C17:0) (EC 6.2.1.3), no gene assigned.
- S-Adenosyl-L-methionine + tRNA guanine -> S-Adenosyl-homocysteine + H+ + tRNA containing N1-methylguanine in the cytosol. S-Adenosyl-L-methionine:tRNA (guanine-N1-)-methyltransferase (EC 2.1.1.31), no gene assigned.
- S-Adenosyl-L-methionine + tRNA guanine -> S-Adenosyl-homocysteine + tRNA containing N7-methylguanine in the cytosol. S-Adenosyl-L-methionine:tRNA (guanine-N7-)-methyltransferase (EC 2.1.1.33), no gene assigned.
- NAD + 4-(Phosphonooxy)-threonine <-> NADH + CO2 + 3-Amino-2-oxopropyl phosphate in the cytosol. 4-(phosphonooxy)threonine:NAD oxidoreductase (EC 1.1.1.262), no gene assigned.
- Fe2+ + Protoporphyrin <-> Heme + 2 H+ in the cytosol. ferrochelatase, no gene assigned.
- H2O + Gly-Cys -> Glycine + L-Cysteine in the cytosol. Gly-Cys aminopeptidase (EC 3.4.11.2), no gene assigned.
- H2O + Gly-Leu -> Glycine + L-Leucine in the cytosol. Gly-Leu aminopeptidase (EC 3.4.11.2), no gene assigned.
- H2O + Gly-Phe -> Glycine + L-Phenylalanine in the cytosol. Gly-Phe aminopeptidase (EC 3.4.11.2), no gene assigned.
- H2O + Gly-Tyr -> Glycine + L-Tyrosine in the cytosol. Gly-Try aminopeptidase (EC 3.4.11.2), no gene assigned.
- S-Adenosyl-L-methionine + Putrescine -> CO2 + 5-Methylthioadenosine + Spermidine in the cytosol. Spermidine synthase, no gene assigned.
- 2 Undecaprenyl-diphospho-N-acetylmuramoyl--N-acetylglucosamine-L-ala-D-glu-meso-2-6-diaminopimeloyl-D-ala-D-ala -> 2 H+ + 2 Bactoprenyl diphosphate + two linked disacharide pentapeptide murein units (uncrosslinked, middle of chain) in the cytosol. Peptidoglycan subunit synthesis, no gene assigned.
- ATP + N-Acetyl-D-glucosamine <-> ADP + N-Acetyl-D-glucosamine1-phosphate in the cytosol. ATP:N-acetyl-D-glucosamine 1-phosphotransferase (EC 2.7.1.162), no gene assigned.
- UTP + N-Acetyl-D-glucosamine1-phosphate <-> PPi + UDP-N-acetyl-D-galactosamine in the cytosol. UDP-N-acetylglucosamine diphosphorylase (EC 2.7.7.23), no gene assigned.
- ATP + tRNA uridine + C15812 <-> PPi + AMP + C15811 + tRNA containing s2U in the cytosol. [enzyme]-S-sulfanylcysteine:tRNA-uridine sulfurtransferase(ATP-hydrolysing) (EC 2.8.1.4), no gene assigned.
- ATP + Protein tyrosine -> ADP + Protein tyrosine phosphate in the cytosol. ATP:[protein]-L-tyrosine O-phosphotransferase (receptor-type) (EC 2.7.10.1, 2.7.10.2, 2.7.12.1, 2.7.12.2), no gene assigned.
- H2O + Protein tyrosine phosphate -> Phosphate + H+ + Protein tyrosine in the cytosol. Protein-tyrosine-phosphate phosphohydrolase (EC 3.1.3.48), no gene assigned.
- S-Adenosyl-L-methionine + Protein glutamate -> S-Adenosyl-homocysteine + Protein glutamate methyl ester in the cytosol. S-Adenosyl-L-methionine:protein-L-glutamate O-methyltransferase (EC 2.1.1.80), no gene assigned.
- H2O + Protein glutamate methyl ester <-> H+ + Methanol + Protein glutamate in the cytosol. Protein-L-glutamate-O4-methyl-ester acylhydrolase (EC 3.1.1.61), no gene assigned.
- NADPH + H+ + flavodoxin (oxidized) <-> NADP + flavodoxin (reduced) in the cytosol. flavodoxin reductase (NADPH) (EC 1.18.1.2), no gene assigned.
- ATP + flavodoxin (reduced) <-> H2O + dATP + flavodoxin (oxidized) in the cytosol. ribonucleoside-triphosphate reductase (ATP) (flavodoxin), no gene assigned.
- CTP + flavodoxin (reduced) <-> H2O + dCTP + flavodoxin (oxidized) in the cytosol. ribonucleoside-triphosphate reductase (CTP) (flavodoxin), no gene assigned.